# Chromatin organisation > nucleosome remodeling > SWI/SNF chromatin remodeling complexes > BAF-type modules > component BRD

Organism: Solanum tuberosum
Source: MapMan bin assignment (PLAZA 5.0)

Genes assigned to this bin (3):
- LOC102592615 (uncharacterized LOC102592615)
- LOC102606294 (uncharacterized LOC102606294)
- PGSC0003DMG400009988

Identifier: 12.4.1.2.2
Parent bin: Chromatin organisation > nucleosome remodeling > SWI/SNF chromatin remodeling complexes > BAF-type modules
